MapMan bin: RNA processing > pre-RNA splicing > spliceosome-associated non-snRNP factor activities > splicing factor (PTB)
Species: Beta vulgaris subsp. vulgaris
Database: MapMan bin assignment (MapMan store resource 534)
Identifier: 16.1.4.8
Parent bin: RNA processing > pre-RNA splicing > spliceosome-associated non-snRNP factor activities

Genes assigned to this bin (2):
- bv3_052430_crtq
- bv2_046890_wpqy
